L-proline degradation into L-glutamate in Streptomyces melanosporofaciens

Class: Amino-acid degradation. Proteins placed by automatic annotation (unreviewed entries).

Sub-pathway: L-glutamate from L-proline
Step 1 of 2: proline dehydrogenase (EC 1.5.5.2). Genes: SAMN04490356_4991 (A0A1H4UA43)
  L-proline + a quinone = (S)-1-pyrroline-5-carboxylate + a quinol + H(+) [RHEA:23784]
Step 2 of 2: L-glutamate gamma-semialdehyde dehydrogenase (EC 1.2.1.88). Genes: SAMN04490356_4992 (A0A1H4UA44)
  L-glutamate 5-semialdehyde + NAD(+) + H2O = L-glutamate + NADH + 2 H(+) [RHEA:30235]
